EMBL GEMs Glycomyces harbinensis CGMCC 4 3516: TCA cycle
Organism: Glycomyces harbinensis CGMCC 4 3516
4 reactions and 4 genes.
The model file names no subsystems; reactions are grouped by the subsystem or pathway that their identifiers have in BiGG, VMH, KEGG or MetaCyc, so a group may be only a fragment of its pathway.

- 2-Oxoglutarate + CoA + H+ + Oxidized ferredoxin -> CO2 + Succinyl-CoA + Reduced ferredoxin in the cytosol. 2-oxoglutarate synthase (rev) (EC 1.2.7.3), no gene assigned.
- ATP + Bicarbonate + Pyruvate -> ADP + H+ + Oxaloacetate + Phosphate in the cytosol. Pyruvate carboxylase (EC 6.4.1.1), encoded by WP_091031042.1.
- NAD+ + Dihydrolipoamide -> H+ + NADH + Lipoamide in the cytosol. Pyruvate dehydrogenase (dihydrolipoamide dehydrogenase) reversible (EC 1.8.1.4), encoded by WP_091035504.1 or (WP_091032088.1 and WP_091033513.1).
- 2-Oxoglutarate + H+ + Lipoamide <-> CO2 + S Succinyldihydrolipoamide in the cytosol. Oxoglutarate dehydrogenase (lipoamide) (EC 1.2.4.2), no gene assigned.